# Bacterial secretion system - Thermoanaerobacterium sp. RBIITD
KEGG pathway thed03070
Organism: Thermoanaerobacterium sp. RBIITD (Prokaryotes > Bacteria > Clostridia > Thermoanaerobacterium)
Derived from the reference map by orthology, which does not show that the pathway is active here.
Only part of this genome's gene assignments is listed here.
Class: Environmental Information Processing > Membrane transport

Gram-negative bacteria secrete a wide range of proteins whose functions include biogenesis of organelles, such as pilli and flagella, nutrient acquisition, virulence, and efflux of drugs and other toxins. Six distinct secretion systems have been shown to mediate protein export through the inner and outer membranes of Gram-negative bacteria. These pathways are highly conserved throughout the Gram-negative bacterial species. In Gram-positive bacteria, secreted proteins are commonly translocated across the single membrane by the Sec pathway or the two-arginine (Tat) pathway.

Genes:
* SAMN05660242_1368: YidC/Oxa1 family membrane protein insertase [K03217]
